Organism: Solanum lycopersicum
Source: MapMan bin assignment (PLAZA 5.0)

Genes assigned to this bin (1):
- LOC101244123 (protein disulfide-isomerase like 2-1)

MapMan bin: Protein modification > cysteine disulfide formation > endoplasmic reticulum > protein disulfide isomerase (PDI-S)
Identifier: 18.12.1.6
Parent bin: Protein modification > cysteine disulfide formation > endoplasmic reticulum
